Riboflavin/FAD biosynthesis in Falsirhodobacter algicola PG104

Genome GCF_018279165.1 (Alphaproteobacteria); 7 of 12 orthologous groups present.

- ribA, GTP cyclohydrolase II (COG0807; EC 3.5.4.25): GR316_RS00875 (WP_211784199.1, 366 aa), GR316_RS09600 (WP_211783708.1, 353 aa)
  GTP + 4 H2O = 2,5-diamino-6-hydroxy-4-(5-phosphoribosylamino)-pyrimidine + formate + 2 phosphate + 3 H(+)
- RibD1, Diaminohydroxyphosphoribosylaminopyrimidine deaminase (COG0117; EC 3.5.4.26): GR316_RS03840 (WP_211785098.1, 348 aa)
  2,5-diamino-6-hydroxy-4-(5-phosphoribosylamino)-pyrimidine + H2O + H(+) = 5-amino-6-(5-phospho-D-ribosylamino)uracil + NH4(+)
- RibD2, 5-amino-6-(5-phosphoribosylamino)uracil reductase (COG1985; EC 1.1.1.193): GR316_RS02665 (WP_211784517.1, 262 aa), GR316_RS03840 (WP_211785098.1, 348 aa)
  5-amino-6-(5-phospho-D-ribitylamino)uracil + NADP(+) = 5-amino-6-(5-phospho-D-ribosylamino)uracil + NADPH + H(+)
- RibB, 3,4-dihydroxy-2-butanone 4-phosphate synthase (COG0108; EC 4.1.99.12): GR316_RS00875 (WP_211784199.1, 366 aa)
  D-ribulose 5-phosphate = (2S)-2-hydroxy-3-oxobutyl phosphate + formate + H(+)
- RibE, 6,7-dimethyl-8-ribityllumazine synthase (COG0054; EC 2.5.1.78): GR316_RS00880 (WP_211784200.1, 179 aa)
  (2S)-2-hydroxy-3-oxobutyl phosphate + 5-amino-6-(D-ribitylamino)uracil = 6,7-dimethyl-8-(1-D-ribityl)lumazine + phosphate + 2 H2O + H(+)
- RibC, Riboflavin synthase (COG0307; EC 2.5.1.9): GR316_RS00865 (WP_211784197.1, 195 aa)
  2 6,7-dimethyl-8-(1-D-ribityl)lumazine + H(+) = 5-amino-6-(D-ribitylamino)uracil + riboflavin
- RibF1, FAD synthase (COG0196; EC 2.7.7.2): GR316_RS05560 (WP_211785119.1, 307 aa)
  FMN + ATP + H(+) = FAD + diphosphate
Not found in this genome: gch3 (COG2429), ArfB (COG1402), RibCA (COG1731), RifK (COG1339), RibL (COG0615)
